A KEGG organism pathway
Organism: Actinoalloteichus caeruleus (Prokaryotes > Bacteria > Actinomycetota > Actinoalloteichus)
Derived from the reference map by orthology, which does not show that the pathway is active here.
Only part of this genome's gene assignments is listed here.

[Genes]
- rnc (ACOJVX_04805): ribonuclease III [K03685; EC 3.1.26.3]
- orn (ACOJVX_21285): oligoribonuclease [K13288; EC 3.1.-.-]

This pathway is Ribosome biogenesis in eukaryotes - Actinoalloteichus caeruleus.
KEGG pathway acau03008
Class: Genetic Information Processing > Translation
